One subsystem of Path2Models BMID000000140873, a genome-scale metabolic model of Hamiltonella defensa subsp. Acyrthosiphon pisum (strain 5AT): 15 reactions and 19 genes.
The model assigns no subsystems; reactions are grouped by the KEGG pathway of their KEGG reaction, so a group may be only a fragment of its pathway. Arrows are two-way because the pipeline did not curate directions.

1. 1-Deoxy-D-xylulose-5-phosphate pyruvate-lyase (carboxylating), EC 2.2.1.7
   H(+) + pyruvate + D-glyceraldehyde 3-phosphate <=> CO(2) + 1-deoxy-D-xylulose 5-phosphate(2-)  (intracellular)
   Genes: dxs [HDEF_1608] or MetaCyc_GJAB_1627_MONOMER

2. 1-Deoxy-D-xylulose-5-phosphate isomeroreductase, EC 1.1.1.267
   H(+) + NADPH + 1-deoxy-D-xylulose 5-phosphate(2-) <=> 2-C-methyl-D-erythritol 4-phosphate(2-) + NADP(+)  (intracellular)
   Genes: ispC [HDEF_1308] or MetaCyc_GJAB_1323_MONOMER

3. CTP: 2-C-Methyl-D-erythritol 4-phosphate cytidylyltransferase, EC 2.7.7.60
   H(+) + diphosphate(3-) + 4-CDP-2-C-methyl-D-erythritol(2-) <=> H(+) + 2-C-methyl-D-erythritol 4-phosphate(2-) + CTP(3-)  (intracellular)
   Genes: ispD [HDEF_1715] or MetaCyc_GJAB_1731_MONOMER

4. dimethyallyl diphosphate:NADP+ oxidoreductase, EC 1.17.1.2
   Dimethylallyl diphosphate + H2O + NADP(+) <=> H(+) + NADPH + 1-hydroxy-2-methyl-2-(E)-butenyl 4-diphosphate  (intracellular)
   Genes: ispH [HDEF_0834] or MetaCyc_GJAB_840_MONOMER

5. (E)-4-hydroxy-3-methylbut-2-en-1-yl-diphosphate:oxidized ferredoxin oxidoreductase (hydrating), EC 1.17.7.1
   H(+) + 2-C-methyl-D-erythritol 2,4-cyclic diphosphate(2-) + 2 reduced ferredoxin <=> 2 oxidized ferredoxin + H2O + 1-hydroxy-2-methyl-2-(E)-butenyl 4-diphosphate  (intracellular)
   Genes: ispG [HDEF_0752] or MetaCyc_GJAB_757_MONOMER

6. R08210, EC 1.17.1.2
   Dimethylallyl diphosphate + H2O + NAD(+) <=> H(+) + NADH(2-) + 1-hydroxy-2-methyl-2-(E)-butenyl 4-diphosphate  (intracellular)
   Genes: ispH [HDEF_0834]

7. isopentenyl-diphosphate:NAD(P)+ oxidoreductase, EC 1.17.1.2
   H2O + NADP(+) + Isopentenyl diphosphate <=> H(+) + NADPH + 1-hydroxy-2-methyl-2-(E)-butenyl 4-diphosphate  (intracellular)
   Genes: ispH [HDEF_0834] or MetaCyc_GJAB_840_MONOMER

8. isopentenyl-diphosphate:NAD+ oxidoreductase, EC 1.17.1.2
   H2O + NAD(+) + Isopentenyl diphosphate <=> H(+) + NADH(2-) + 1-hydroxy-2-methyl-2-(E)-butenyl 4-diphosphate  (intracellular)
   Genes: ispH [HDEF_0834]

9. ATP:4-(Cytidine 5'-diphospho)-2-C-methyl-D-erythritol 2-phosphotransferase, EC 2.7.1.148
   H(+) + 4-CDP-2-C-methyl-D-erythritol 2-phosphate + ADP <=> 4-CDP-2-C-methyl-D-erythritol(2-) + ATP  (intracellular)
   Genes: ispE [HDEF_2120] or MetaCyc_GJAB_2143_MONOMER

10. 2-Phospho-4-(cytidine 5'-diphospho)-2-C-methyl-D-erythritol CMP-lyase (cyclizing), EC 4.6.1.12
   4-CDP-2-C-methyl-D-erythritol 2-phosphate <=> 2-C-methyl-D-erythritol 2,4-cyclic diphosphate(2-) + CMP  (intracellular)
   Genes: ispF [HDEF_1714] or MetaCyc_GJAB_1730_MONOMER

11. Isopentenyl-diphosphate delta3-delta2-isomerase, EC 5.3.3.2
   Dimethylallyl diphosphate <=> Isopentenyl diphosphate  (intracellular)

12. GPPSYN-RXN, EC 2.5.1.1, 2.5.1.10, 2.5.1.29
   Dimethylallyl diphosphate + Isopentenyl diphosphate <=> Geranyl diphosphate + diphosphate(3-)  (intracellular)
   Genes: ispA [HDEF_1607]

13. Geranyl-diphosphate:isopentenyl-diphosphate geranyltrans-transferase, EC 2.5.1.1, 2.5.1.10, 2.5.1.29
   Geranyl diphosphate + Isopentenyl diphosphate <=> diphosphate(3-) + Farnesyl diphosphate  (intracellular)
   Genes: ispA [HDEF_1607] or MetaCyc_GJAB_1626_MONOMER

14. (2E,6E)-farnesyl-diphosphate:isopentenyl-diphosphate cistransferase (adding 8 isopentenyl units), EC 2.5.1.31
   Farnesyl diphosphate + 8 Isopentenyl diphosphate <=> 8 diphosphate(3-) + Undecaprenyl diphosphate  (intracellular)
   Genes: uppS [HDEF_0595]

15. (2E,6E)-farnesyl-diphosphate:isopentenyl-diphosphate farnesyltranstransferase (adding 5 isopentenyl units), EC 2.5.1.90
   Farnesyl diphosphate + 5 Isopentenyl diphosphate <=> 5 diphosphate(3-) + all-trans-Octaprenyl diphosphate  (intracellular)
   Genes: ispB [HDEF_1760] or MetaCyc_GJAB_1777_MONOMER

Genes: dxs, MetaCyc_GJAB_1627_MONOMER, ispC, MetaCyc_GJAB_1323_MONOMER, ispD, MetaCyc_GJAB_1731_MONOMER, ispE, MetaCyc_GJAB_2143_MONOMER, ispF, MetaCyc_GJAB_1730_MONOMER, ispG, MetaCyc_GJAB_757_MONOMER, ispH, MetaCyc_GJAB_840_MONOMER, ispA, MetaCyc_GJAB_1626_MONOMER, uppS, ispB, MetaCyc_GJAB_1777_MONOMER

Subsystem: Terpenoid backbone biosynthesis